# Biosynthesis of various plant secondary metabolites - Acidiferrobacter sp. SPIII_3
KEGG pathway acii00999
Organism: Acidiferrobacter sp. SPIII_3 (Prokaryotes > Bacteria > other Gammaproteobacteria > Acidiferrobacter)
The steps and any description are KEGG's general ones. This genome's genes are matched to them by orthology.
Class: Metabolism > Biosynthesis of other secondary metabolites

Reactions
L-Methionine => S-Adenosyl-L-methionine. Orthophosphate + Diphosphate + S-Adenosyl-L-methionine <=> ATP + L-Methionine + H2O (R00177, EC 2.5.1.6). Catalysed by S-adenosylmethionine synthetase: C4901_00775.
3-Dehydroshikimate => 3,5-Dehydroshikimate. 3-Dehydroshikimate + NADP+ <=> 3,5-Dehydroshikimate + NADPH + H+ (R12885, EC 1.1.1.25). Catalysed by shikimate dehydrogenase: C4901_16010.
